L-valine biosynthesis in Micromonospora zingiberis

Class: Amino-acid biosynthesis. Proteins placed by automatic annotation (unreviewed entries).

Sub-pathway: L-valine from pyruvate
Step 1 of 4: acetolactate synthase (EC 2.2.1.6). Genes: ilvN (E0H26_19115, A0A4R0GEA5), E0H26_19120 (A0A4V2LW90)
  2 pyruvate + H(+) = (2S)-2-acetolactate + CO2 [RHEA:25249]
Step 2 of 4: ketol-acid reductoisomerase (NADP(+)) (EC 1.1.1.86); ketol-acid reductoisomerase [NAD(P)(+)] (EC 1.1.1.383). Genes: ilvC (E0H26_19110, A0A4R0GH51)
  (2R)-2,3-dihydroxy-3-methylbutanoate + NADP(+) = (2S)-2-acetolactate + NADPH + H(+) [RHEA:22068]
  (2R,3R)-2,3-dihydroxy-3-methylpentanoate + NADP(+) = (S)-2-ethyl-2-hydroxy-3-oxobutanoate + NADPH + H(+) [RHEA:13493]
Step 3 of 4: dihydroxy-acid dehydratase (EC 4.2.1.9). Genes: ilvD (E0H26_19130, A0A4R0GG33)
  (2R,3R)-2,3-dihydroxy-3-methylpentanoate = (S)-3-methyl-2-oxopentanoate + H2O [RHEA:27694]
  (2R)-2,3-dihydroxy-3-methylbutanoate = 3-methyl-2-oxobutanoate + H2O [RHEA:24809]
Step 4 of 4: branched-chain-amino-acid transaminase (EC 2.6.1.42). Genes: E0H26_19085 (A0A4R0GJJ1)
  L-isoleucine + 2-oxoglutarate = (S)-3-methyl-2-oxopentanoate + L-glutamate [RHEA:24801]
  L-leucine + 2-oxoglutarate = 4-methyl-2-oxopentanoate + L-glutamate [RHEA:18321]
  L-valine + 2-oxoglutarate = 3-methyl-2-oxobutanoate + L-glutamate [RHEA:24813]
